EMBL GEMs Wohlfahrtiimonas chitiniclastica BM Y, a genome-scale metabolic model of Wohlfahrtiimonas chitiniclastica BM Y: subsystems with one or two reactions
The model file names no subsystems; reactions are grouped by the subsystem or pathway that their identifiers have in BiGG, VMH, KEGG or MetaCyc, so a group may be only a fragment of its pathway.

Tyrosine metabolism
- H2O + NAD+ + 2-Hydroxy-5-carboxymethylmuconate-Semialdehyde => 2 H+ + NADH + 5-Carboxymethyl-2-hydroxymuconate in the cytosol. 4 carboxy 2 hydroxymuconate 6 semialdehyde dehydrogenase (EC 1.2.1.60), no gene assigned.
- 2-Hydroxyhepta-2-4-dienedioate <=> 2-Oxohept-3-ene-1,7-dioate in the cytosol. 2-hydroxyhepta-2,4-diene-1,7-dioate isomerase, encoded by WP_063455359.1.

Aminosugars metabolism
- N-Acetyl-D-glucosamine 6-phosphate <=> N-Acetyl-D-glucosamine 1-phosphate in the cytosol. Phosphoacetylglucosamine mutase (EC 5.4.2.3), no gene assigned.

Fatty Acid Degradation
- Crotonoyl-CoA + H+ + NADH => Butanoyl-CoA + NAD+ in the cytosol. Acyl-CoA dehydrogenase (butanoyl-CoA) (EC 1.3.99.2), encoded by WP_063455791.1.
- H+ + Trans-Hex-2-enoyl-CoA + NADH => Hexanoyl-CoA (n-C6:0CoA) + NAD+ in the cytosol. Acyl-CoA dehydrogenase (hexanoyl-CoA) (EC 1.3.1.44), encoded by WP_063455791.1.

Nucleotide Metabolism
- AMP + Inorganic triphosphate <=> ADP + Diphosphate in the cytosol. Adenylate kinase (Inorganic triphosphate) (EC 2.7.4.3), encoded by B9T10_RS08485 [WP_008315515_1].
- H+ + H2O + 5-Methylcytosine <=> Ammonium + Thymine in the cytosol. 5-Methylcytosine aminohydrolase (EC 3.5.4.1), encoded by WP_063454849.1.

Nucleotides
- DAMP + DATP <=> 2 DADP in the cytosol. Adenylate kinase (d form), encoded by B9T10_RS08485 [WP_008315515_1].

Coenzymes and prosthetic groups
- 5-amino-1-(5-phospho-D-ribosyl)imidazole + H2O => 4-Amino-5-hydroxymethyl-2-methylpyrimidine + Glycolaldehyde + 0.5 O2 + Phosphate in the cytosol. 4 amino 5 hydroxymethyl 2 methylpyrimidine synthetase, encoded by WP_063455291.1.

Purine metabolism
- 5-Amino-1-(5-Phospho-D-ribosyl)imidazole-4-carboxamide + ATP + Formate => ADP + 5-Formamido-1-(5-phospho-D-ribosyl)imidazole-4-carboxamide + Phosphate in the cytosol. AICART2 (EC 6.3.4.23), no gene assigned.

Purine metabolism (De novo)
- 5-amino-1-(5-phospho-D-ribosyl)imidazole + ATP + CO2 + H2O => 5-amino-1-(5-phospho-D-ribosyl)imidazole-4-carboxylate + ADP + 2 H+ + Phosphate in the cytosol. Phosphoribosylaminoimidazole carboxylase  ATP dependent, encoded by purK [WP_063454978_1] and WP_063454979.1.

IMP Biosynthesis
- 5-amino-1-(5-phospho-D-ribosyl)imidazole + CO2 <=> 5-amino-1-(5-phospho-D-ribosyl)imidazole-4-carboxylate + H+ in the cytosol. Phosphoribosylaminoimidazole carboxylase (EC 4.1.1.21), no gene assigned.

TCA cycle
- NAD+ + Dihydrolipoamide => H+ + NADH + Lipoamide in the cytosol. Pyruvate dehydrogenase (dihydrolipoamide dehydrogenase) reversible (EC 1.8.1.4), encoded by lpdA [WP_008315828_1].
- 2-Oxoglutarate + H+ + Lipoamide <=> CO2 + S Succinyldihydrolipoamide in the cytosol. Oxoglutarate dehydrogenase (lipoamide) (EC 1.2.4.2), encoded by B9T10_RS06540 [WP_008315833_1].

Redox Metabolism
- Formaldehyde + H2O + NAD+ => Formate + 2 H+ + NADH in the cytosol. Aldehyde dehydrogenase  formaldehyde  NAD (EC 1.2.1.46), encoded by WP_063455622.1.

ATP-driven transport
- ATP [cytosol] + H2O [cytosol] + L-Arginine [extracellular space] => ADP [cytosol] + L-Arginine [cytosol] + H+ [cytosol] + Phosphate [cytosol]. L-arginine transport via ABC system (EC 3.6.3.21), encoded by B9T10_RS00755 [WP_008314274_1] and artP [WP_039949833_1] and WP_063455764.1 and WP_063455765.1.

Aromatic Compound degradation
- CoA + 4 H+ + O-Succinylbenzoyl-CoA <=> Succinyl-CoA + Benzoyl-CoA in the cytosol. Benzoylsuccinyl-CoA thiolase, no gene assigned.
- 4 H+ + Succinyl-CoA + Benzoate <=> Succinate + Benzoyl-CoA in the cytosol. Succinyl:benzoate CoA transferase, no gene assigned.

Other Amino Acid Metabolism
- Choline + NAD+ => Betaine aldehyde + H+ + NADH in the cytosol. Choline dehydrogenase (EC 1.1.1.1), encoded by WP_063455226.1.

Membrane bioenergetics
- 4 H+ [cytosol] + 0.5 O2 [cytosol] + Menaquinol 7 [cytosol] => H2O [cytosol] + 4 H+ [extracellular space] + Menaquinone 7 [cytosol]. Menauinol oxidase  72 protons, no gene assigned.

Pyrimidine metabolism
- CTP + H+ + H2O => Ammonium + UTP in the cytosol. DCTP deaminase (EC 3.5.4.13), encoded by dcd [WP_008315579_1].

Secondary transporters
- 2-Dehydro-3-deoxy-D-gluconate [extracellular space] + H+ [extracellular space] <=> 2-Dehydro-3-deoxy-D-gluconate [cytosol] + H+ [cytosol]. 2-dehydro-3-deoxy-D-gluconate transport via proton symport, reversible, no gene assigned.
- H+ [extracellular space] + D-Sorbitol [extracellular space] => H+ [cytosol] + D-Sorbitol [cytosol]. D sorbitol transport in via proton symport, no gene assigned.

Riboflavin metabolism
- GTP + 3 H2O => Formate + 2 H+ + Diphosphate + 2 5 Diamino 6 hydroxy 4 5 phosphoribosylamino pyrimidine in the cytosol. GTP cyclohydrolase II, no gene assigned.
- H+ + H2O + 2 5 Diamino 6 hydroxy 4 5 phosphoribosylamino pyrimidine => 5-Amino-6-(5'-phosphoribosylamino)uracil + Ammonium in the cytosol. Diaminohydroxyphosphoribosylaminopyrimidine deaminase, encoded by WP_063455587.1.

Methane metabolism
- Formate + NAD+ => CO2 + NADH in the cytosol. Formate dehydrogenase (EC 1.2.1.2), encoded by B9T10_RS04875 [WP_063455198_1] and WP_063455828.1.

Galactose metabolism
- H2O + Tryptophanyl-beta-D-glucuronide => D-Glucuronate + H+ + L-Tryptophan in the cytosol. Beta-glucuronidase (tryptophanyl), no gene assigned.
- L-Tryptophan + UDP-D-glucuronate <=> UDP + Tryptophanyl-beta-D-glucuronide in the cytosol. Glucuronosyltransferase (tryptophanyl), no gene assigned.

Glucan Metabolism
- 5 H2O + Beta-1,3/1,4-glucan (Barley, n=6, Glc beta1->3,4 Glc) => 6 D-Glucose in the cytosol. Glucan hydrolysis by beta-1,4- and beta-1,3 glucosidase, no gene assigned.

Putative Transporters
- 4-Aminobutanoate [cytosol] + L-Glutamate [extracellular space] <=> L-Glutamate [cytosol] + 4-Aminobutanoate [extracellular space]. 4-aminobutyrate/glutamate antiport, encoded by WP_063455152.1.

Glyoxylate Metabolism
- Glyoxylate + H+ + NADH => Glycolate + NAD+ in the cytosol. Glycolate dehydrogenase (NAD) (EC 1.1.1.79), encoded by WP_063455375.1.
- Glyoxylate + H+ + NADPH => Glycolate + NADP+ in the cytosol. Glycolate dehydrogenase (NADP) (EC 1.1.1.79), encoded by WP_063455375.1.

Glyoxylate and dicarboxylate metabolism
- Glycolate + O2 => Glyoxylate + Hydrogen peroxide in the cytosol. Glycolate oxidase (EC 1.1.3.15), encoded by WP_063454851.1.
- Glyoxylate + L-Serine <=> Glycine + Hydroxypyruvate in the cytosol. Serine-glyoxilate aminotransferase (EC 2.6.1.45), no gene assigned.

Glutathione metabolism
- Reduced glutathione + H2O => Cys-Gly + L-Glutamate in the cytosol. Glutathione hydralase (periplasmic) (EC 3.4.19, 3.4.19.13), no gene assigned.

Butanoate metabolism
- CO2 + H2O <=> H+ + Bicarbonate in the cytosol. HCO3 equilibration reaction (EC 4.2.1.1), encoded by can [WP_008315061_1] or B9T10_RS03390 [WP_008315094_1] (can also be spontaneous).

Central Metabolism
- Butanoyl-CoA <=> Isobutyryl-CoA in the cytosol. Isobutyryl-CoA mutase (EC 5.4.99.13), no gene assigned.

Polyprenyl Metabolism
- 2-C-methyl-D-erythritol 2,4-cyclodiphosphate + H+ => 1-hydroxy-2-methyl-2-(E)-butenyl 4-diphosphate + H2O in the cytosol. 2C-methyl-D-erythritol 2,4 cyclodiphosphate dehydratase, encoded by ispG [WP_018122659_1].

NAD Metabolism
- ATP + Deamino-NAD+ + L-Glutamine + H2O => AMP + L-Glutamate + H+ + NAD+ + Diphosphate in the cytosol. Nicotinate-mononucleotide adenylyltransferase (EC 6.3.5.1), encoded by B9T10_RS00475 [WP_063455730_1] or WP_063455752.1.

Nicotinate and nicotinamide metabolism
- H+ + Nicotinate + 5-Phospho-alpha-D-ribose 1-diphosphate => Nicotinate D-ribonucleotide + Diphosphate in the cytosol. NAPRTase (EC 2.4.2.11), encoded by B9T10_RS00655 [WP_008314235_1].

Biomass and maintenance functions
- ATP + H2O => ADP + H+ + Phosphate in the cytosol. Nucleoside-triphosphatase (ATP) (EC 3.6.4.9), encoded by WP_018122735.1 or dnaK [WP_063455598_1] or WP_063455741.1.
- ATP + H2O => ADP + H+ + Phosphate in the cytosol. ATP maintenance requirement (EC 3.6.1.15, 3.6.1.3, 3.6.1.5), spontaneous (no gene).

Amino Acid Metabolism
- N2-Acetyl-L-ornithine + L-Glutamate <=> N-Acetyl-L-glutamate + Ornithine in the cytosol. Ornithine transacetylase (EC 2.3.1.35), encoded by WP_063455042.1 or WP_063455304.1.
- L-Homoserine + O-Phospho-L-serine => O-Phospho-L-homoserine + L-Serine in the cytosol. Phosphoserine:homoserine phosphotransferase, no gene assigned.

Gluconeogenesis
- H+ + Pyruvate + Lipoamide => CO2 + S-Acetyldihydrolipoamide in the cytosol. Pyruvate dehydrogenase (lipoamide) (EC 1.2.4.1), no gene assigned.
- CoA + S-Acetyldihydrolipoamide <=> Acetyl-CoA + Dihydrolipoamide in the cytosol. Pyruvate dehydrogenase (dihydrolipoamide) reversible (EC 2.3.1.12), encoded by WP_063455031.1.

Respiration
- ATP + Diphosphate => ADP + Inorganic triphosphate in the cytosol. Polyphosphate kinase, encoded by WP_063455314.1.

CoA Biosynthesis
- D-4'-Phosphopantothenate + ATP + L-Cysteine => N-((R)-4-Phosphopantothenoyl)-L-cysteine + AMP + H+ + Diphosphate in the cytosol. 4'-Phosphopantothenate:L-cysteine ligase (EC 6.3.2.5), no gene assigned.

Fructose and mannose metabolism
- NAD+ + D-Sorbitol => D-Fructose + H+ + NADH in the cytosol. D sorbitol dehydrogenase  D fructose producing (EC 1.1.1.15), encoded by WP_063455622.1.

SUCC transport
- ATP [cytosol] + H2O [cytosol] + Succinate [extracellular space] => ADP [cytosol] + H+ [cytosol] + Phosphate [cytosol] + Succinate [cytosol]. Succinate transport via ABC system, encoded by WP_063455746.1.

Phosphate and sulfur
- 4 H+ + 3 NADPH + Sulfite => 3 H2O + Hydrogen sulfide + 3 NADP+ in the cytosol. Sulfite reductase  NADPH2 (EC 1.8.1.2), no gene assigned.

Cofactor and Prosthetic Group Metabolism
- Hydrogen peroxide + Reduced thioredoxin => 2 H2O + Oxidized thioredoxin in the cytosol. Hydrogen peroxide reductase (thioredoxin) (EC 1.11.1.16), encoded by WP_008314295.1 and WP_008316440.1.

Thiamine metabolism
- H2O + Thiamin => 4-Amino-5-hydroxymethyl-2-methylpyrimidine + 4-Methyl-5-(2-hydroxyethyl)-thiazole + H+ in the cytosol. Thiaminase (EC 3.5.99.2), encoded by WP_063455477.1.

Tryptophan metabolism
- 2-Oxoglutarate + L-Tryptophan <=> L-Glutamate + Indolepyruvate in the cytosol. Tryptophan transaminase (EC 2.6.1.27), encoded by B9T10_RS08335 [WP_008315549_1] or WP_063455775.1.

Sulfur metabolism
- 2 Reduced glutathione + Thiosulfate <=> Oxidized glutathione + Hydrogen sulfide + Sulfite in the cytosol. Thiosulfate Reductase (EC 2.8.1.3), no gene assigned.